Cytoskeleton organisation > microfilament network > actin polymerisation > SCAR/WAVE ARP2/3-activating complex > component SCAR
Oryza brachyantha, MapMan bin assignment (PLAZA 5.0)

Identifier: 20.2.2.2.4
Parent bin: Cytoskeleton organisation > microfilament network > actin polymerisation > SCAR/WAVE ARP2/3-activating complex

Genes assigned to this bin (3):
- LOC102710684 (SCAR-like protein 1)
- OB03G24000
- LOC121054450 (SCAR-like protein 2)
